MapMan bin: Solute transport > carrier-mediated transport > APC superfamily > AAAP family > amino acid transporter (LHT)
Species: Saccharum spontaneum
Database: MapMan bin assignment (PLAZA 5.0)
Identifier: 24.2.3.4.2
Parent bin: Solute transport > carrier-mediated transport > APC superfamily > AAAP family

Genes assigned to this bin (17):
- Sspon.02G0027180-4D
- Sspon.07G0010690-1A
- Sspon.07G0010680-1A
- Sspon.06G0012290-1P
- Sspon.02G0027180-1A
- Sspon.06G0012290-2C
- Sspon.06G0012290-1A
- Sspon.02G0027180-2B
- Sspon.06G0012290-1T
- Sspon.06G0012290-3D
- Sspon.07G0010680-3D
- Sspon.05G0037660-1D
- Sspon.02G0027180-3C
- Sspon.05G0009820-2B
- Sspon.07G0010680-2C
- Sspon.05G0005310-3C
- Sspon.07G0010690-2C
